A KEGG organism pathway
Organism: Bacteroides xylanisolvens (Prokaryotes > Bacteria > Bacteroidota > Bacteroides)
The steps and any description are KEGG's general ones. This genome's genes are matched to them by orthology.

## Reactions
  Nitrite => Ammonia. Ammonia + 2 H2O + 6 Ferricytochrome c <=> Nitrite + 6 Ferrocytochrome c + 6 H+ (R05712, EC 1.7.2.2). Catalysed by nitrite reductase (cytochrome c-552): respiratory (BXY_43910), respiratory (BXY_44300); cytochrome c nitrite reductase small subunit: BXY_43920.
  Ammonia => L-Glutamine. ATP + L-Glutamate + Ammonia <=> ADP + Orthophosphate + L-Glutamine (R00253, EC 6.3.1.2). Catalysed by glutamine synthetase: BXY_06150, BXY_34630.
  L-Glutamate <=> Ammonia. L-Glutamate + NADP+ + H2O <=> 2-Oxoglutarate + Ammonia + NADPH + H+ (R00248, EC 1.4.1.13, 1.4.1.4). Catalysed by glutamate dehydrogenase (NADP+): BXY_12860, BXY_12960; glutamate synthase (NADPH) large chain: BXY_01170; glutamate synthase (NADPH) small chain: BXY_01160, BXY_34240.
  L-Glutamine => L-Glutamate. 2 L-Glutamate + NADP+ <=> L-Glutamine + 2-Oxoglutarate + NADPH + H+ (R00114, EC 1.4.1.13). Catalysed by glutamate synthase (NADPH) large chain: BXY_01170; glutamate synthase (NADPH) small chain: BXY_01160, BXY_34240.
  CO2 => HCO3-. HCO3- + H+ <=> CO2 + H2O (R10092, EC 4.2.1.1). Catalysed by carbonic anhydrase: BXY_46830.
  Hydroxylamine => Ammonia. Ammonia + NAD+ + H2O <=> Hydroxylamine + NADH + H+ (R00143, EC 1.7.99.1). Catalysed by hydroxylamine reductase: BXY_02430.
  2-Nitropropane => Nitrite. Ethylnitronate + Oxygen + Reduced FMN <=> Acetaldehyde + Nitrite + FMN + H2O (R00025, EC 1.13.12.16). Catalysed by nitronate monooxygenase: BXY_17690.

Name of this pathway: Nitrogen metabolism - Bacteroides xylanisolvens
KEGG pathway bxy00910
Class: Metabolism > Energy metabolism

The biological process of the nitrogen cycle is a complex interplay among different microorganisms catalyzing different reactions, where nitrogen is found in various oxidation states ranging from +5 in nitrate to -3 in ammonia. The core nitrogen cycle involves four reduction pathways and two oxidation pathways. Nitrogen fixation is the process of reducing atmospheric molecular nitrogen to ammonia, a biologically useful reduced form incorporated into amino acids and other vital compounds. The ability of fixing atmospheric nitrogen by the nitrogenase enzyme complex is present in restricted prokaryotes (diazotrophs). The other reduction pathways are assimilatory nitrate reduction and dissimilatory nitrate reduction both for conversion to ammonia, and denitrification. Denitrification is a respiration in which nitrate or nitrite is reduced as a terminal electron acceptor under low oxygen or anoxic conditions, producing gaseous nitrogen compounds (N2, NO and N2O) to the atmosphere. The two oxidation pathways are nitrification and anaerobic ammonium oxidation (anammox). Nitrification is the oxidation of ammonia (NH3) with oxygen into nitrite followed by the oxidation of nitrite into nitrate. The first step is performed by ammonia-oxidizing microorganisms (e.g., Nitrosomonas and Nitrosococcus) and the second step by nitrite-oxidizing microorganisms (e.g., Nitrobacter). Anammox is a biochemical process of oxidizing ammonium (NH4+) into dinitrogen gas (N2) using nitrite as an electron acceptor. It occurs in the anammoxosome, a membrane bound compartment inside the cytoplasm, of anammox bacteria (e.g., Planctomycetes).
